# Fatty acid degradation - Mycoplasmopsis columbina
KEGG pathway mcom00071
Organism: Mycoplasmopsis columbina (Prokaryotes > Bacteria > Mycoplasmatota > Mycoplasmopsis)
Projected from a reference pathway through KEGG orthologs, so not all of it need apply to this organism.
Only part of this genome's gene assignments is listed here.
Class: Metabolism > Lipid metabolism

Reactions:
  Aldehyde <=> Fatty acid. Aldehyde + NAD+ + H2O <=> Fatty acid + NADH + H+ (R00631, EC 1.2.1.3). Catalysed by aldehyde dehydrogenase (NAD+): calB (NCTC10178_00349).
